Lysine biosynthesis in Glaciibacter superstes SW19

Genome GCF_030866825.1 (Actinomycetota); 11 of 12 orthologous groups present.

- MetL1, Aspartate kinase (COG0527; EC 2.7.2.4): QU604_RS05555 (WP_308467819.1, 426 aa)
  L-aspartate + ATP = 4-phospho-L-aspartate + ADP
- Asd, Aspartate-semialdehyde dehydrogenase (COG0136; EC 1.2.1.11): QU604_RS05560 (WP_308467820.1, 355 aa)
  L-aspartate 4-semialdehyde + phosphate + NADP(+) = 4-phospho-L-aspartate + NADPH + H(+)
- DapA, 4-hydroxy-tetrahydrodipicolinate synthase (COG0329; EC 4.3.3.7): QU604_RS08600 (WP_308468395.1, 325 aa), QU604_RS09485 (WP_308468557.1, 299 aa), QU604_RS17150 (WP_308465824.1, 310 aa), QU604_RS17165 (WP_308465827.1, 296 aa), QU604_RS17185 (WP_308465831.1, 312 aa)
  L-aspartate 4-semialdehyde + pyruvate = (2S,4S)-4-hydroxy-2,3,4,5-tetrahydrodipicolinate + H2O + H(+)
- DapB, 4-hydroxy-tetrahydrodipicolinate reductase (COG0289; EC 1.17.1.8): QU604_RS08570 (WP_308468389.1, 270 aa)
  (1) (S)-2,3,4,5-tetrahydrodipicolinate + NAD(+) + H2O = (2S,4S)-4-hydroxy-2,3,4,5-tetrahydrodipicolinate + NADH + H(+). (2) (S)-2,3,4,5-tetrahydrodipicolinate + NADP(+) + H2O = (2S,4S)-4-hydroxy-2,3,4,5-tetrahydrodipicolinate + NADPH + H(+)
- DapD, Tetrahydrodipicolinate N-succinyltransferase (COG2171; EC 2.3.1.117): QU604_RS14800 (WP_308465388.1, 326 aa)
  (S)-2,3,4,5-tetrahydrodipicolinate + succinyl-CoA + H2O = (S)-2-succinylamino-6-oxoheptanedioate + CoA
- AbgB, N-acetyldiaminopimelate deacetylase (COG1473; EC 3.5.1.47): QU604_RS00560 (WP_308466853.1, 407 aa), QU604_RS01205 (WP_308466972.1, 378 aa)
  N-acetyl-(2S,6S)-2,6-diaminopimelate + H2O = (2S,6S)-2,6-diaminopimelate + acetate
- DapF, Diaminopimelate epimerase (COG0253; EC 5.1.1.7): QU604_RS08655 (WP_308468407.1, 293 aa)
  (2S,6S)-2,6-diaminopimelate = meso-2,6-diaminopimelate
- LysA, Diaminopimelate decarboxylase (COG0019; EC 4.1.1.20): QU604_RS07770 (WP_308468233.1, 476 aa), QU604_RS18200 (WP_308466019.1, 420 aa)
  meso-2,6-diaminopimelate + H(+) = L-lysine + CO2
- ARO8, 2-aminoadipate aminotransferase (COG1167; EC 2.6.1.39): QU604_RS00480 (WP_308466837.1, 446 aa), QU604_RS16335 (WP_308465675.1, 469 aa), QU604_RS19865 (WP_308466326.1, 513 aa), QU604_RS20870 (WP_308466523.1, 443 aa), QU604_RS22055 (WP_308466747.1, 433 aa)
  L-2-aminoadipate + 2-oxoglutarate = 2-oxoadipate + L-glutamate
- LysX, LysW-2-aminoadipate ligase (COG0189; EC 6.3.2.43): QU604_RS09555 (WP_308468571.1, 396 aa)
  [amino-group carrier protein]-C-terminal-L-glutamate + L-2-aminoadipate + ATP = [amino-group carrier protein]-C-terminal-N-(1,4-dicarboxybutan-1-yl)-L-glutamine + ADP + phosphate + H(+)
- Saccharopine reductase, EC 1.5.1.10 (COG1748): QU604_RS17550 (WP_308465900.1, 426 aa)
Not found in this genome: Lys2b (COG3320)
